A KEGG organism pathway
Organism: Alkalicoccobacillus gibsonii (Prokaryotes > Bacteria > Bacilli > Alkalicoccobacillus)
The steps and any description are KEGG's general ones. This genome's genes are matched to them by orthology.

[Reactions]
L-Methionine => S-Adenosyl-L-methionine. Orthophosphate + Diphosphate + S-Adenosyl-L-methionine <=> ATP + L-Methionine + H2O (R00177, EC 2.5.1.6). Catalysed by S-adenosylmethionine synthetase: BGM20_09230.
3-Dehydroshikimate => 3,5-Dehydroshikimate. 3-Dehydroshikimate + NADP+ <=> 3,5-Dehydroshikimate + NADPH + H+ (R12885, EC 1.1.1.25). Catalysed by shikimate dehydrogenase: BGM20_06610.

This pathway is Biosynthesis of various plant secondary metabolites - Alkalicoccobacillus gibsonii.
KEGG pathway bgi00999
Class: Metabolism > Biosynthesis of other secondary metabolites
